UMP biosynthesis via salvage pathway in Anoxybacteroides amylolyticum

Class: Pyrimidine metabolism. Proteins placed by automatic annotation (unreviewed entries).

Sub-pathway: UMP from uracil
Step 1 of 1: uracil phosphoribosyltransferase (EC 2.4.2.9). Genes: upp (GFC30_364, A0A160F626)
  UMP + diphosphate = 5-phospho-alpha-D-ribose 1-diphosphate + uracil [RHEA:13017]

Sub-pathway: UMP from uridine
Step 1 of 1: uridine/cytidine kinase (EC 2.7.1.48). Genes: udk (GFC30_2797, A0A160F3C7)
  cytidine + ATP = CMP + ADP + H(+) [RHEA:24674]
  uridine + ATP = UMP + ADP + H(+) [RHEA:16825]
